Carbon fixation in photosynthetic organisms - Paenibacillus marchantiae
KEGG pathway pmah00710
Organism: Paenibacillus marchantiae (Prokaryotes > Bacteria > Bacilli > Paenibacillus)
The steps and any description are KEGG's general ones. This genome's genes are matched to them by orthology.
Class: Metabolism > Energy metabolism

CAM (Crassulacean acid metabolism), dark (module M00168, complete in this genome):
(1) Phosphoenolpyruvate + CO2 => Oxaloacetate. Orthophosphate + Oxaloacetate <=> H2O + Phosphoenolpyruvate + CO2 (R00345, EC 4.1.1.31). Catalysed by phosphoenolpyruvate carboxylase: ppc (PTQ21_01405).
(2) Oxaloacetate => (S)-Malate. (S)-Malate + NAD+ <=> Oxaloacetate + NADH + H+ (R00342, EC 1.1.1.37). Catalysed by malate dehydrogenase: mdh (PTQ21_14905).

Reductive pentose phosphate cycle (Calvin cycle) (module M00165, partly present):
(1) CO2 + D-Ribulose 1,5-bisphosphate => 3-Phospho-D-glycerate. Reaction R00024. No gene is listed for this step.
(2) 3-Phospho-D-glycerate => 3-Phospho-D-glyceroyl phosphate. ATP + 3-Phospho-D-glycerate <=> ADP + 3-Phospho-D-glyceroyl phosphate (R01512, EC 2.7.2.3). Catalysed by phosphoglycerate kinase: PTQ21_06100.
(3) 3-Phospho-D-glyceroyl phosphate => D-Glyceraldehyde 3-phosphate. D-Glyceraldehyde 3-phosphate + Orthophosphate + NAD+ <=> 3-Phospho-D-glyceroyl phosphate + NADH + H+ (R01061, EC 1.2.1.12). Catalysed by glyceraldehyde 3-phosphate dehydrogenase (phosphorylating): gap (PTQ21_21850), gap (PTQ21_06095).
(4) D-Glyceraldehyde 3-phosphate <=> Glycerone phosphate (R01015, EC 5.3.1.1). Catalysed by triosephosphate isomerase (TIM): tpiA (PTQ21_06105).
(5) D-Glyceraldehyde 3-phosphate + Glycerone phosphate => D-Fructose 1,6-bisphosphate. D-Fructose 1,6-bisphosphate <=> Glycerone phosphate + D-Glyceraldehyde 3-phosphate (R01068, EC 4.1.2.13). Catalysed by fructose-bisphosphate aldolase, class II: fba (PTQ21_05785).
(6) D-Fructose 1,6-bisphosphate => D-Fructose 6-phosphate. D-Fructose 1,6-bisphosphate + H2O <=> D-Fructose 6-phosphate + Orthophosphate (R00762, EC 3.1.3.11). Catalysed by fructose-1,6-bisphosphatase II: glpX (PTQ21_21145); fructose-1,6-bisphosphatase III: PTQ21_21930.
(7) D-Fructose 6-phosphate + D-Glyceraldehyde 3-phosphate <=> D-Erythrose 4-phosphate + D-Xylulose 5-phosphate (R01067, EC 2.2.1.1). Catalysed by transketolase: tkt (PTQ21_12465).
(8) D-Erythrose 4-phosphate + Glycerone phosphate => Sedoheptulose 1,7-bisphosphate. Sedoheptulose 1,7-bisphosphate <=> Glycerone phosphate + D-Erythrose 4-phosphate (R01829, EC 4.1.2.13). Catalysed by fructose-bisphosphate aldolase, class II: fba.
(9) From the product of step 7: D-Erythrose 4-phosphate + D-Fructose 6-phosphate => Sedoheptulose 7-phosphate + D-Glyceraldehyde 3-phosphate. Sedoheptulose 7-phosphate + D-Glyceraldehyde 3-phosphate <=> D-Erythrose 4-phosphate + D-Fructose 6-phosphate (R08575, EC 2.2.1.2). Catalysed by transaldolase: fsa (PTQ21_24795), fsa (PTQ21_00165).
(10) From the product of step 8: Sedoheptulose 1,7-bisphosphate => Sedoheptulose 7-phosphate. Reaction R01845. No gene is listed for this step.
(11) Sedoheptulose 7-phosphate + D-Glyceraldehyde 3-phosphate <=> D-Ribose 5-phosphate + D-Xylulose 5-phosphate (R01641, EC 2.2.1.1). Catalysed by transketolase: tkt.
(12) D-Ribose 5-phosphate <=> D-Ribulose 5-phosphate (R01056, EC 5.3.1.6). Catalysed by ribose 5-phosphate isomerase A: rpiA (PTQ21_16055).
(13) From the product of step 11: D-Xylulose 5-phosphate => D-Ribulose 5-phosphate. D-Ribulose 5-phosphate <=> D-Xylulose 5-phosphate (R01529, EC 5.1.3.1). Catalysed by ribulose-phosphate 3-epimerase: rpe (PTQ21_26540).
(14) D-Ribulose 5-phosphate => D-Ribulose 1,5-bisphosphate. Reaction R01523. No gene is listed for this step.

Further reactions:
- Pyruvate => Phosphoenolpyruvate. ATP + Pyruvate + Orthophosphate <=> AMP + Phosphoenolpyruvate + Diphosphate (R00206, EC 2.7.9.1). Catalysed by pyruvate, orthophosphate dikinase: PTQ21_17880.

Modules complete in this genome:
- CAM (Crassulacean acid metabolism), dark (M00168)
